Pyrimidine metabolism - Candidatus Moranella endobia PCIT
KEGG pathway men00240
Organism: Candidatus Moranella endobia PCIT (Prokaryotes > Bacteria > Enterobacteria > Moranella)
Derived from the reference map by orthology, which does not show that the pathway is active here.
Only part of this genome's gene assignments is listed here.
Class: Metabolism > Nucleotide metabolism

[Reactions]
- L-Glutamine => Carbamoyl phosphate. 2 ATP + L-Glutamine + HCO3- + H2O <=> 2 ADP + Orthophosphate + L-Glutamate + Carbamoyl phosphate (R00575, EC 6.3.5.5). Catalysed by carbamoyl-phosphate synthase large subunit: carB (MEPCIT_078); carbamoyl-phosphate synthase small subunit: carA (MEPCIT_079).
- UDP => dUDP. dUDP + Thioredoxin disulfide + H2O <=> Thioredoxin + UDP (R02018, EC 1.17.4.1). Catalysed by ribonucleoside-diphosphate reductase alpha chain: nrdA (MEPCIT_449); ribonucleoside-diphosphate reductase beta chain: nrdB (MEPCIT_448).
- dUTP => dUMP. dUTP + H2O <=> dUMP + Diphosphate (R02100, EC 3.6.1.23). Catalysed by dUTP diphosphatase: dut (MEPCIT_056).
- CDP => dCDP. dCDP + Thioredoxin disulfide + H2O <=> Thioredoxin + CDP (R02024, EC 1.17.4.1). Catalysed by ribonucleoside-diphosphate reductase alpha chain: nrdA; ribonucleoside-diphosphate reductase beta chain: nrdB.
